Caprolactam degradation in Serratia proteamaculans (strain 568)
Subsystem of Path2Models BMID000000140805, a genome-scale metabolic model of Serratia proteamaculans (strain 568). It holds 5 reactions and 11 genes.
The model assigns no subsystems; reactions are grouped by the KEGG pathway of their KEGG reaction, so a group may be only a fragment of its pathway. Arrows are two-way because the pipeline did not curate directions.

1. (3S)-3-hydroxyacyl-CoA hydro-lyase (MNXR60329_i), EC 4.2.1.17
   H2O + 2,3-didehydroadipoyl-CoA <-> 3-hydroxyadipyl-CoA  (intracellular)
   Genes: Spro_3077 or Spro_0261 or Spro_3378

2. (S)-3-hydroxyacyl-CoA:NAD+ oxidoreductase (MNXR60328_i), EC 1.1.1.157, 1.1.1.35
   H(+) + NADH(2-) + 3-oxoadipyl-CoA(5-) <-> 3-hydroxyadipyl-CoA + NAD(+)  (intracellular)
   Genes: Spro_0593 or Spro_1832 or Spro_3079 or Spro_0261 or Spro_3378 or MetaCyc_GI55_3140_MONOMER

3. cyclohexanol:NAD+ oxidoreductase (MNXR6902_i), EC 1.1.1.1, 1.1.1.163, 1.1.1.243, 1.1.1.245, 1.1.1.90
   H(+) + NADH(2-) + cyclohexanone <-> cyclohexanol + NAD(+)  (intracellular)
   Genes: Spro_1170 or Spro_1956

4. 6-oxohexanoate:NADP oxidoreductase (MNXR6968_i), EC 1.2.1.4, 1.2.1.63
   H2O + NADP(+) + 6-oxohexanoate <-> 2 H(+) + adipate(2-) + NADPH  (intracellular)
   Genes: Spro_1837

5. epsilon-Caprolactone lactonohydrolase (MNXR15422_i), EC 3.1.1.-, 3.1.1.17
   H2O + hexano-6-lactone <-> H(+) + 6-hydroxyhexanoate  (intracellular)
   Genes: Spro_3932